# Nicotinate and nicotinamide metabolism - Agromyces protaetiae
KEGG pathway agf00760
Organism: Agromyces protaetiae (Prokaryotes > Bacteria > Actinomycetota > Agromyces)
Projected from a reference pathway through KEGG orthologs, so not all of it need apply to this organism.
Only part of this genome's gene assignments is listed here.
Class: Metabolism > Metabolism of cofactors and vitamins

[NAD biosynthesis, aspartate => quinolinate => NAD (module M00115, complete in this genome)]
Step 1: L-Aspartate => Iminoaspartate. L-Aspartate + Oxygen <=> Iminoaspartate + Hydrogen peroxide (R00481, EC 1.4.3.16). Catalysed by L-aspartate oxidase: nadB (ET445_09575).
Step 2: Iminoaspartate => Quinolinate. Quinolinate + 2 H2O + Orthophosphate <=> Iminoaspartate + Glycerone phosphate (R04292, EC 2.5.1.72). Catalysed by quinolinate synthase: nadA (ET445_09580).
Step 3: Quinolinate => Nicotinate D-ribonucleotide. Nicotinate D-ribonucleotide + Diphosphate + CO2 <=> Quinolinate + 5-Phospho-alpha-D-ribose 1-diphosphate (R03348, EC 2.4.2.19). Catalysed by nicotinate-nucleotide pyrophosphorylase (carboxylating): ET445_09570.
Step 4: Nicotinate D-ribonucleotide <=> Deamino-NAD+. ATP + Nicotinate D-ribonucleotide <=> Diphosphate + Deamino-NAD+ (R03005, EC 2.7.7.1, 2.7.7.18). Catalysed by nicotinate-nucleotide adenylyltransferase: ET445_12185; HTH-type transcriptional regulator, transcriptional repressor of NAD biosynthesis genes: ET445_08545.
Step 5: Deamino-NAD+ => NAD+. ATP + Deamino-NAD+ + Ammonia <=> AMP + Diphosphate + NAD+ (R00189, EC 6.3.1.5). Catalysed by NAD+ synthase: ET445_11255.

[Further reactions]
* Succinate semialdehyde => Succinate. Succinate semialdehyde + NAD+ + H2O <=> Succinate + NADH + H+ (R00713, EC 1.2.1.16). Catalysed by succinate-semialdehyde dehydrogenase / glutarate-semialdehyde dehydrogenase: ET445_01290, ET445_01565, ET445_09730.
* Succinate semialdehyde => Succinate. Succinate semialdehyde + NADP+ + H2O <=> Succinate + NADPH + H+ (R00714, EC 1.2.1.16, 1.2.1.79). Catalysed by succinate-semialdehyde dehydrogenase / glutarate-semialdehyde dehydrogenase: ET445_01290, ET445_01565, ET445_09730.
* Nicotinate D-ribonucleotide <=> Nicotinate. Nicotinate D-ribonucleotide + Diphosphate + ADP + Orthophosphate <=> Nicotinate + 5-Phospho-alpha-D-ribose 1-diphosphate + ATP + H2O + H+ (R01724, EC 6.3.4.21). Catalysed by nicotinate phosphoribosyltransferase: ET445_10110.
* Nicotinate D-ribonucleotide => Nicotinate D-ribonucleoside. Nicotinate D-ribonucleotide + H2O <=> Nicotinate D-ribonucleoside + Orthophosphate (R03346, EC 3.1.3.5). Catalysed by 5'-nucleotidase: ET445_10420; 5'-nucleotidase: ET445_05095.
* Deamino-NAD+ => Nicotinate D-ribonucleotide. Deamino-NAD+ + H2O <=> AMP + Nicotinate D-ribonucleotide (R03004, EC 3.6.1.22). Catalysed by NAD+ diphosphatase: ET445_09820.
* Nicotinamide => Nicotinate. Nicotinamide + H2O <=> Nicotinate + Ammonia (R01268, EC 3.5.1.19). Catalysed by nicotinamidase/pyrazinamidase: ET445_16305.
* NAD+ => Nicotinamide D-ribonucleotide. NAD+ + H2O <=> AMP + Nicotinamide D-ribonucleotide (R00103, EC 3.6.1.22). Catalysed by NAD+ diphosphatase: ET445_09820.
* Nicotinamide D-ribonucleotide <=> NAD+. ATP + Nicotinamide D-ribonucleotide <=> Diphosphate + NAD+ (R00137, EC 2.7.7.1, 2.7.7.18). Catalysed by nicotinate-nucleotide adenylyltransferase: ET445_12185; HTH-type transcriptional regulator, transcriptional repressor of NAD biosynthesis genes: ET445_08545.
* NAD+ => NADP+. ATP + NAD+ <=> ADP + NADP+ (R00104, EC 2.7.1.23). Catalysed by NAD+ kinase: ET445_14025.
* NAD+ => Nicotinamide. NAD+ + Histone N6-acetyl-L-lysine + H2O <=> Nicotinamide + Histone-L-lysine + O-Acetyl-ADP-ribose + H+ (R10633, EC 2.3.1.286). Catalysed by NAD-dependent protein deacetylase/lipoamidase: ET445_00110.
* NAD+ => Nicotinamide. NAD+ + Protein N6-acetyl-L-lysine + H2O <=> Nicotinamide + Protein lysine + O-Acetyl-ADP-ribose + H+ (R10634, EC 2.3.1.286). Catalysed by NAD-dependent protein deacetylase/lipoamidase: ET445_00110.
* NAD+ <=> NADP+. NADPH + NAD+ + H+ <=> NADP+ + NADH + H+ (R13176, EC 7.1.1.1). Catalysed by proton-translocating NAD(P)+ transhydrogenase subunit alpha: ET445_04230, ET445_04235; proton-translocating NAD(P)+ transhydrogenase subunit beta: ET445_04240.
* Nicotinamide D-ribonucleotide => Nicotinate D-ribonucleotide. Nicotinamide D-ribonucleotide + H2O <=> Nicotinate D-ribonucleotide + Ammonia (R02322, EC 3.5.1.42). Catalysed by nicotinamide-nucleotide amidase: ET445_14285.
* Nicotinamide D-ribonucleotide => Nicotinamide-beta-riboside. Nicotinamide D-ribonucleotide + H2O <=> Nicotinamide-beta-riboside + Orthophosphate (R02323, EC 3.1.3.5). Catalysed by 5'-nucleotidase: ET445_10420; 5'-nucleotidase: ET445_05095.
* Nicotinamide-beta-riboside => Nicotinamide D-ribonucleotide. ATP + Nicotinamide-beta-riboside <=> ADP + Nicotinamide D-ribonucleotide (R02324, EC 2.7.1.22). Catalysed by HTH-type transcriptional regulator, transcriptional repressor of NAD biosynthesis genes: ET445_08545.

[Modules complete in this genome]
* NAD biosynthesis, aspartate => quinolinate => NAD (M00115)
